Phosphatidylethanolamine biosynthesis in Leptospira kanakyensis

Class: Phospholipid metabolism. Proteins placed by automatic annotation (unreviewed entries).

Sub-pathway: phosphatidylethanolamine from CDP-diacylglycerol
Step 2 of 2: phosphatidylserine decarboxylase (EC 4.1.1.65). Genes: psd (EHQ18_01630, A0A6N4QLP6)
  a 1,2-diacyl-sn-glycero-3-phospho-L-serine + H(+) = a 1,2-diacyl-sn-glycero-3-phosphoethanolamine + CO2 [RHEA:20828]
